1-deoxy-D-xylulose 5-phosphate biosynthesis in Luminiphilus syltensis NOR5-1B

Class: Metabolic intermediate biosynthesis. Proteins placed by automatic annotation (unreviewed entries).

Sub-pathway: 1-deoxy-D-xylulose 5-phosphate from D-glyceraldehyde 3-phosphate and pyruvate
Step 1 of 1: 1-deoxy-D-xylulose-5-phosphate synthase (EC 2.2.1.7). Genes: dxs (NOR51B_496, B8KWB8)
  D-glyceraldehyde 3-phosphate + pyruvate + H(+) = 1-deoxy-D-xylulose 5-phosphate + CO2 [RHEA:12605]
